5-phospho-alpha-D-ribose 1-diphosphate biosynthesis in Brachybacterium muris UCD-AY4

Class: Metabolic intermediate biosynthesis. Proteins placed by automatic annotation (unreviewed entries).

Sub-pathway: 5-phospho-alpha-D-ribose 1-diphosphate from D-ribose 5-phosphate (route I)
Step 1 of 1: ribose-phosphate diphosphokinase (EC 2.7.6.1). Genes: prs (D641_0112455, A0A022KRK2)
  D-ribose 5-phosphate + ATP = 5-phospho-alpha-D-ribose 1-diphosphate + AMP + H(+) [RHEA:15609]
